Glycerophospholipid metabolism - Bacteroides sp. CACC 737
KEGG pathway bace00564
Organism: Bacteroides sp. CACC 737 (Prokaryotes > Bacteria > Bacteroidota > Bacteroides)
Projected from a reference pathway through KEGG orthologs, so not all of it need apply to this organism.
Only part of this genome's gene assignments is listed here.
Class: Metabolism > Lipid metabolism

## Reactions
  CDP-diacylglycerol => Phosphatidylserine. CDP-diacylglycerol + L-Serine <=> CMP + Phosphatidylserine (R01800, EC 2.7.8.8). Catalysed by CDP-diacylglycerol---serine O-phosphatidyltransferase: pssA (H1A11_00480).
  sn-Glycero-3-phosphocholine => sn-Glycerol 3-phosphate + Choline. sn-Glycero-3-phosphocholine + H2O <=> Choline + sn-Glycerol 3-phosphate (R01030, EC 3.1.4.46). Catalysed by glycerophosphoryl diester phosphodiesterase: H1A11_15210.
  sn-Glycero-3-phosphoethanolamine => Ethanolamine + sn-Glycerol 3-phosphate. sn-Glycero-3-phosphoethanolamine + H2O <=> Ethanolamine + sn-Glycerol 3-phosphate (R01470, EC 3.1.4.46). Catalysed by glycerophosphoryl diester phosphodiesterase: H1A11_15210.
  Phosphatidylglycerol => Cardiolipin. 2 Phosphatidylglycerol <=> Cardiolipin + Glycerol (R07390, EC 2.7.8.-). Catalysed by cardiolipin synthase A/B: cls (H1A11_00600), cls (H1A11_11630).

## Modules complete in this genome
  Phosphatidylethanolamine (PE) biosynthesis, PA => PS => PE (M00093)
